# Nitrogen metabolism - Pogona vitticeps (central bearded dragon)
KEGG pathway pvt00910
Organism: Pogona vitticeps (central bearded dragon) (Eukaryotes > Animals > Reptiles > Squamata)
Derived from the reference map by orthology, which does not show that the pathway is active here.
Class: Metabolism > Energy metabolism

Reactions:
Ammonia => Carbamoyl phosphate. 2 ATP + Ammonia + CO2 + H2O <=> 2 ADP + Orthophosphate + Carbamoyl phosphate (R00149, EC 6.3.4.16). Catalysed by carbamoyl-phosphate synthase (ammonia): CPS1 (110072386).
Ammonia => L-Glutamine. ATP + L-Glutamate + Ammonia <=> ADP + Orthophosphate + L-Glutamine (R00253, EC 6.3.1.2). Catalysed by glutamine synthetase: GLUL (110077057), 110087437.
L-Glutamate <=> Ammonia. L-Glutamate + NAD+ + H2O <=> 2-Oxoglutarate + Ammonia + NADH + H+ (R00243, EC 1.4.1.3). Catalysed by glutamate dehydrogenase (NAD(P)+): 110077649, GLUD1 (110085611).
L-Glutamate <=> Ammonia. L-Glutamate + NADP+ + H2O <=> 2-Oxoglutarate + Ammonia + NADPH + H+ (R00248, EC 1.4.1.3). Catalysed by glutamate dehydrogenase (NAD(P)+): 110077649, GLUD1.
CO2 => HCO3-. HCO3- + H+ <=> CO2 + H2O (R10092, EC 4.2.1.1). Catalysed by carbonic anhydrase: 110070136, CA6 (110073316), CA12 (110074490), CA5A (110076254), CA14 (110081491), CA9 (110082835), 110086869, 110086874, CA8 (110089684); carbonic anhydrase 2: 110086873; carbonic anhydrase 4: CA4 (110075572), 110086415, 110086417.
